Pathway: Oxidative phosphorylation - Musa acuminata (dessert banana)
KEGG pathway mus00190
Organism: Musa acuminata (dessert banana) (Eukaryotes > Plants > Monocots > Banana family)
Genes are placed on KEGG's reference pathway by orthology. The organism may not use every step.
Class: Metabolism > Energy metabolism

[Reactions]
* Succinate + Quinone => Fumarate + Hydroquinone. Quinone + Succinate <=> Hydroquinone + Fumarate (R02164, EC 1.3.5.1). Catalysed by succinate dehydrogenase (ubiquinone) flavoprotein subunit: 103990978, 103989592; succinate dehydrogenase (ubiquinone) iron-sulfur subunit: 108951441, 103970730, 103971850, 103974101; succinate dehydrogenase (ubiquinone) cytochrome b560 subunit: 103971629, 103974248; succinate dehydrogenase (ubiquinone) subunit 4: 103978640, 103998747.
* Ubiquinone + NADH + H+ => Ubiquinol + NAD+. Ubiquinone + NADH + H+ + 4 H+ <=> Ubiquinol + NAD+ + 4 H+ (R11945, EC 7.1.1.2). Catalysed by NADH-ubiquinone oxidoreductase chain 1: 103973022; NADH-ubiquinone oxidoreductase chain 2: 103973027; NADH-ubiquinone oxidoreductase chain 3: 103973020; NADH dehydrogenase (ubiquinone) Fe-S protein 1: 103976167, 103990912; NADH dehydrogenase (ubiquinone) Fe-S protein 7: 103988422, 103989144; NADH dehydrogenase (ubiquinone) Fe-S protein 8: 103975653, 103983743; NADH dehydrogenase (ubiquinone) flavoprotein 1: 103972769, 103989915, 103987388; NADH dehydrogenase (ubiquinone) flavoprotein 2: 103990361, 103982986.
* Ubiquinone + Succinate <=> Ubiquinol + Fumarate (R13223, EC 1.3.5.1). Catalysed by succinate dehydrogenase (ubiquinone) flavoprotein subunit: 103990978, 103989592; succinate dehydrogenase (ubiquinone) iron-sulfur subunit: 108951441, 103970730, 103971850, 103974101.

[Other genes on the map]
* 103995796: NADH dehydrogenase [ubiquinone] iron-sulfur protein 4, mitochondrial-like [K03937]
* 103974987: NADH dehydrogenase [ubiquinone] iron-sulfur protein 4, mitochondrial-like isoform X2 [K03937]
* 103972406: NADH dehydrogenase [ubiquinone] iron-sulfur protein 5-B [K03938]
* 103978644: NADH dehydrogenase [ubiquinone] iron-sulfur protein 6, mitochondrial-like [K03939]
* 103981680: NADH dehydrogenase [ubiquinone] iron-sulfur protein 6, mitochondrial-like [K03939]
* 103992501: NADH dehydrogenase [ubiquinone] 1 alpha subcomplex subunit 1 [K03945]
* 103994867: NADH dehydrogenase [ubiquinone] 1 alpha subcomplex subunit 2 [K03946]
* 103971605: probable NADH dehydrogenase [ubiquinone] 1 alpha subcomplex subunit 5, mitochondrial [K03949]
* 103977742: NADH dehydrogenase [ubiquinone] 1 alpha subcomplex subunit 6 [K03950]
* 103978604: NADH dehydrogenase [ubiquinone] 1 alpha subcomplex subunit 8-B-like [K03952]
* 103987323: NADH dehydrogenase [ubiquinone] 1 alpha subcomplex subunit 8-B [K03952]
* 103980595: NADH dehydrogenase [ubiquinone] 1 alpha subcomplex subunit 9, mitochondrial [K03953]
* 103995337: acyl carrier protein 2, mitochondrial-like [K03955]
* 103975611: acyl carrier protein 3, mitochondrial [K03955]
* 104000750: acyl carrier protein 1, mitochondrial [K03955]
* 103998250: acyl carrier protein 2, mitochondrial-like [K03955]
* 103988761: acyl carrier protein 2, mitochondrial-like [K03955]
* 103994571: probable NADH dehydrogenase [ubiquinone] 1 alpha subcomplex subunit 12 isoform X1 [K11352]
* 103970532: probable NADH dehydrogenase [ubiquinone] 1 alpha subcomplex subunit 12 [K11352]
* 103989000: NADH dehydrogenase [ubiquinone] 1 alpha subcomplex subunit 13-B [K11353]
* 104000432: NADH dehydrogenase [ubiquinone] 1 alpha subcomplex subunit 13-B-like [K11353]
* 103982397: NADH dehydrogenase [ubiquinone] 1 beta subcomplex subunit 7-like [K03963]
* 103975834: NADH dehydrogenase [ubiquinone] 1 beta subcomplex subunit 7-like [K03963]
* 103979269: NADH dehydrogenase [ubiquinone] 1 beta subcomplex subunit 9 [K03965]
* 103984908: NADH dehydrogenase [ubiquinone] 1 beta subcomplex subunit 10-B-like [K03966]
* 103986158: internal alternative NAD(P)H-ubiquinone oxidoreductase A1, mitochondrial-like isoform X1 [K03885; EC 1.6.5.9]
* 104000255: external alternative NAD(P)H-ubiquinone oxidoreductase B3, mitochondrial-like [K03885; EC 1.6.5.9]
* 103971081: internal alternative NAD(P)H-ubiquinone oxidoreductase A2, mitochondrial [K03885; EC 1.6.5.9]
* 103979059: external alternative NAD(P)H-ubiquinone oxidoreductase B2, mitochondrial [K03885; EC 1.6.5.9]
* 103982075: external alternative NAD(P)H-ubiquinone oxidoreductase B2, mitochondrial [K03885; EC 1.6.5.9]
* 103991040: internal alternative NAD(P)H-ubiquinone oxidoreductase A1, mitochondrial [K03885; EC 1.6.5.9]
* 103985582: cytochrome b-c1 complex subunit Rieske-4, mitochondrial-like [K00411; EC 7.1.1.8]
* 103979356: cytochrome b-c1 complex subunit Rieske-4, mitochondrial-like [K00411; EC 7.1.1.8]
* 103972848: cytochrome b-c1 complex subunit Rieske-4, mitochondrial-like [K00411; EC 7.1.1.8]
* 103973626: uncharacterized protein LOC103973626 [K00412]
* 103990544: cytochrome c1-2, heme protein, mitochondrial isoform X1 [K00413]
* 103994677: cytochrome c1-2, heme protein, mitochondrial-like [K00413]
* 103981335: cytochrome c1-2, heme protein, mitochondrial [K00413]
* 103975610: cytochrome b-c1 complex subunit 6-like [K00416]
* 103983677: cytochrome b-c1 complex subunit 6-like isoform X2 [K00416]
* 103971806: cytochrome b-c1 complex subunit 6-like isoform X1 [K00416]
* 103997197: cytochrome b-c1 complex subunit 7-2-like [K00417]
* 103986790: cytochrome b-c1 complex subunit 7-2 isoform X1 [K00417]
* 103985193: cytochrome b-c1 complex subunit 9-like [K00419]
* 103968355: cytochrome b-c1 complex subunit 9-like [K00419]
* 103987709: cytochrome b-c1 complex subunit 9-like [K00419]
* 103971737: protoheme IX farnesyltransferase, mitochondrial [K02257; EC 2.5.1.141]
* 103973627: uncharacterized protein LOC103973627 [K02262]
* 108952088: uncharacterized protein LOC108952088 isoform X1 [K02256; EC 7.1.1.9]
* 103974065: uncharacterized protein LOC103974065 [K02261]
* 103969351: putative cytochrome c oxidase subunit 5b-like [K02265]
* 103991287: putative cytochrome c oxidase subunit 5b-like [K02265]
* 103999294: cytochrome c oxidase subunit 5b-2, mitochondrial [K02265]
* 103999479: cytochrome c oxidase subunit 6a, mitochondrial-like [K02266]
* 103984287: cytochrome c oxidase subunit 6a, mitochondrial [K02266]
* 108952047: cytochrome c oxidase subunit 6a, mitochondrial-like [K02266]
* 103976905: cytochrome c oxidase subunit 6b-2-like [K02267]
* 103991430: cytochrome c oxidase subunit 6b-1 [K02267]
* 103994857: cytochrome c oxidase subunit 6b-1-like [K02267]
* 103976166: cytochrome c oxidase assembly protein COX11, mitochondrial-like isoform X1 [K02258]
* 103976959: cytochrome c oxidase assembly protein COX15 [K02259; EC 1.17.99.9]
* 103985201: cytochrome c-like [K08738]
* 103983621: cytochrome c-like [K08738]
* 103988136: cytochrome c [K08738]
* 103992644: cytochrome c-like [K08738]
* 103971867: cytochrome c-like [K08738]
* 103982758: ATP synthase gamma chain 1, chloroplastic-like [K02115]
* 103997827: ATP synthase delta chain, chloroplastic-like [K02113]
* 103997829: ATP synthase delta chain, chloroplastic-like [K02113]
* 103969103: ATP synthase subunit delta, chloroplastic-like [K02113]
* 103995915: uncharacterized protein LOC103995915 isoform X3 [K02113]
* 103998111: ATP synthase delta chain, chloroplastic-like [K02113]
* 103974547: ATP synthase delta chain, chloroplastic-like [K02113]
* 103997261: ATP synthase subunit delta, chloroplastic-like [K02113]
* 103979223: uncharacterized protein LOC103979223 [K02113]
* 103995294: ATP synthase subunit b', chloroplastic [K02109]
* 103974064: uncharacterized protein LOC103974064 [K02132]
* 103979242: ATP synthase subunit beta, mitochondrial-like [K02133; EC 7.1.2.2]
* 103998627: ATP synthase subunit beta, mitochondrial-like [K02133; EC 7.1.2.2]
* 103979935: ATP synthase subunit beta, mitochondrial-like [K02133; EC 7.1.2.2]
* 108951151: ATP synthase subunit beta, mitochondrial-like [K02133; EC 7.1.2.2]
* 103987297: ATP synthase subunit beta, mitochondrial [K02133; EC 7.1.2.2]
* 103997147: ATP synthase subunit gamma, mitochondrial isoform X1 [K02136]
* 103984455: ATP synthase subunit delta', mitochondrial [K02134]
* 103976872: ATP synthase subunit delta', mitochondrial-like [K02134]
* 103973168: ATP synthase subunit delta', mitochondrial-like [K02134]
* 103972328: ATP synthase subunit epsilon, mitochondrial-like [K02135]
* 103984529: ATP synthase subunit epsilon, mitochondrial-like isoform X3 [K02135]
* 103979251: ATP synthase subunit O, mitochondrial [K02137]
* 103973622: uncharacterized protein LOC103973622 [K02126]
* 103973025: uncharacterized protein LOC103973025 [K02128]
* 103969373: ATP synthase subunit d, mitochondrial-like [K02138]
* 103991272: ATP synthase subunit d, mitochondrial-like [K02138]
* 103997049: uncharacterized protein LOC103997049 [K02140]
* 103989145: uncharacterized protein LOC103989145 [K02140]
* 103975956: uncharacterized protein LOC103975956 [K02140]
* 103988805: uncharacterized protein LOC103988805 [K02140]
* 103986485: uncharacterized protein LOC103986485 [K02140]
* 103984745: uncharacterized protein LOC103984745 [K02140]
* 103970680: V-type proton ATPase catalytic subunit A-like [K02145; EC 7.1.2.2]
* 103998735: V-type proton ATPase catalytic subunit A isoform X1 [K02145; EC 7.1.2.2]
* 103982160: V-type proton ATPase catalytic subunit A [K02145; EC 7.1.2.2]
* 103975351: V-type proton ATPase subunit B 2-like isoform X2 [K02147]
* 103991217: V-type proton ATPase subunit B2 [K02147]
* 103993768: V-type proton ATPase subunit B 2 [K02147]
* 103985524: V-type proton ATPase subunit B 2 isoform X1 [K02147]
* 103980968: V-type proton ATPase subunit C [K02148]
* 103973232: V-type proton ATPase subunit C-like [K02148]
* 103983216: V-type proton ATPase subunit D-like [K02149]
* 103973376: V-type proton ATPase subunit D-like [K02149]
* 103980389: V-type proton ATPase subunit E-like [K02150]
* 103981528: V-type proton ATPase subunit E-like [K02150]
* 103980941: V-type proton ATPase subunit E-like [K02150]
* 103985162: V-type proton ATPase subunit F-like [K02151]
* 103983116: V-type proton ATPase subunit F [K02151]
* 103968940: V-type proton ATPase subunit G-like [K02152]
* 103984674: V-type proton ATPase subunit G-like [K02152]
* 103983737: V-type proton ATPase subunit G1-like [K02152]
* 103995981: probable V-type proton ATPase subunit H [K02144]
* 103997476: probable V-type proton ATPase subunit H [K02144]
* 103992567: V-type proton ATPase subunit a1 [K02154]
* 103985815: V-type proton ATPase subunit a3 [K02154]
* 103995671: V-type proton ATPase subunit c1-like isoform X2 [K02155]
* 103985214: V-type proton ATPase subunit c1 [K02155]
* 103993546: V-type proton ATPase subunit c1-like [K02155]
* 103995861: V-type proton ATPase subunit c1 [K02155]
* 103992604: V-type proton ATPase subunit c1 [K02155]
* 103979111: V-type proton ATPase subunit c1-like [K02155]
* 103983648: V-type proton ATPase subunit c1 [K02155]
* 103988168: V-type proton ATPase subunit c1 [K02155]
* 103979397: V-type proton ATPase 16 kDa proteolipid subunit-like [K02155]
* 108952624: V-type proton ATPase 16 kDa proteolipid subunit-like [K02155]
* 103969358: V-type proton ATPase subunit c''2 [K03661]
* 103991285: V-type proton ATPase subunit c''2-like [K03661]
* 103983332: V-type proton ATPase subunit c''2-like [K03661]
* 103990009: V-type proton ATPase subunit d2-like [K02146]
* 103988300: V-type proton ATPase subunit d2 isoform X1 [K02146]
* 103980767: V-type proton ATPase subunit e1-like [K02153]
* 103981350: V-type proton ATPase subunit e1 [K02153]
* 103998638: V-type proton ATPase subunit e1-like [K02153]
* 103979946: V-type proton ATPase subunit e1-like [K02153]
* 103973832: ATPase 10, plasma membrane-type-like [K01535; EC 7.1.2.1]
* 103981973: plasma membrane ATPase-like [K01535; EC 7.1.2.1]
* 103983169: plasma membrane ATPase-like [K01535; EC 7.1.2.1]
* 103978168: plasma membrane ATPase 4-like isoform X2 [K01535; EC 7.1.2.1]
* 103981285: plasma membrane ATPase [K01535; EC 7.1.2.1]
* 103997839: plasma membrane ATPase-like [K01535; EC 7.1.2.1]
* 103980018: plasma membrane ATPase-like isoform X2 [K01535; EC 7.1.2.1]
* 103992272: plasma membrane ATPase 4-like [K01535; EC 7.1.2.1]
* 103983006: plasma membrane ATPase 1-like [K01535; EC 7.1.2.1]
* 103985482: plasma membrane ATPase [K01535; EC 7.1.2.1]
* 103969684: plasma membrane ATPase [K01535; EC 7.1.2.1]
* 103969671: plasma membrane ATPase 4-like [K01535; EC 7.1.2.1]
* 103972227: plasma membrane ATPase-like [K01535; EC 7.1.2.1]
* 103983005: plasma membrane ATPase 1 isoform X1 [K01535; EC 7.1.2.1]
* 103997593: plasma membrane ATPase 1-like [K01535; EC 7.1.2.1]
* 103983922: plasma membrane ATPase isoform X1 [K01535; EC 7.1.2.1]
* 103999821: plasma membrane ATPase-like [K01535; EC 7.1.2.1]
* 103976932: ATPase 9, plasma membrane-type [K01535; EC 7.1.2.1]
* 103987887: soluble inorganic pyrophosphatase 4 [K01507; EC 3.6.1.1]
* 103986364: soluble inorganic pyrophosphatase-like [K01507; EC 3.6.1.1]
* 103999092: soluble inorganic pyrophosphatase 6, chloroplastic-like [K01507; EC 3.6.1.1]
* 104000918: soluble inorganic pyrophosphatase 4-like [K01507; EC 3.6.1.1]
* 103993556: soluble inorganic pyrophosphatase-like [K01507; EC 3.6.1.1]
* 103979098: soluble inorganic pyrophosphatase [K01507; EC 3.6.1.1]
* 103989461: soluble inorganic pyrophosphatase 6, chloroplastic [K01507; EC 3.6.1.1]
* 103988513: soluble inorganic pyrophosphatase isoform X1 [K01507; EC 3.6.1.1]
* 103990764: soluble inorganic pyrophosphatase isoform X1 [K01507; EC 3.6.1.1]
* 103985405: soluble inorganic pyrophosphatase isoform X2 [K01507; EC 3.6.1.1]
* 103978587: soluble inorganic pyrophosphatase 4-like [K01507; EC 3.6.1.1]

[Modules complete in this genome]
* Succinate dehydrogenase (ubiquinone) (M00148)
* Cytochrome bc1 complex respiratory unit (M00151)
